MapMan bin: Cell wall organisation > lignin > monolignol biosynthesis > cinnamoyl-CoA reductase (CCR)
Species: Brassica oleracea
Database: MapMan bin assignment (PLAZA 5.0)
Identifier: 21.6.1.5
Parent bin: Cell wall organisation > lignin > monolignol biosynthesis

Genes assigned to this bin (4):
BolC2t09703H, BolC5t30148H, BolC6t40384H, BolC8t52013H
